Dimethylallyl diphosphate biosynthesis in Alectoria fallacina

Class: Isoprenoid biosynthesis. Proteins placed by automatic annotation (unreviewed entries).

Sub-pathway: dimethylallyl diphosphate from isopentenyl diphosphate
Step 1 of 1: isopentenyl-diphosphate Delta-isomerase (EC 5.3.3.2). Genes: IDI1 (ALECFALPRED_005697, A0A8H3IDA8)
  isopentenyl diphosphate = dimethylallyl diphosphate [RHEA:23284]
